# RNA processing > pre-mRNA splicing > spliceosome-associated non-snRNP factor activities > splicing factor (SCL28/30/33)

Organism: Oryza alta
Source: MapMan bin assignment (PLAZA 5.0)

Genes assigned to this bin (9):
GWHGAZTO024168, GWHGAZTO015555, GWHGAZTO092704, GWHGAZTO013212, GWHGAZTO074339, GWHGAZTO024274, GWHGAZTO074418, GWHGAZTO067274, GWHGAZTO045185

Identifier: 16.2.6.2
Parent bin: RNA processing > pre-mRNA splicing > spliceosome-associated non-snRNP factor activities
